Progesterone-mediated oocyte maturation - Astur gentilis (Northern goshawk)
KEGG pathway agen04914
Organism: Astur gentilis (Northern goshawk) (Eukaryotes > Animals > Birds > Accipitriformes)
The steps and any description are KEGG's general ones. This genome's genes are matched to them by orthology.
Only part of this genome's gene assignments is listed here.
Class: Organismal Systems > Endocrine system

[Interactions and regulation (reference wiring, genes placed by orthology)]
* SPDYA activates CDK1 and CDK2.
* Progesterone activates PGR.
* PGR activates PIK3CD group (PIK3CD, PIK3CB, PIK3CA, PIK3R1, PIK3R2, PIK3R3) and MAPK8 group (MAPK8, MAPK10, MAPK9, MAPK11, MAPK12, MAPK13, 126052499 [P38]).
* GNAI3 inhibits ADCY1 group (ADCY1, ADCY2, ADCY3, ADCY5, ADCY6, ADCY7, ADCY8, ADCY9).
* ADCY1 group is linked to PRKACB/126043167 [PKA] via 3',5'-Cyclic AMP.
* MOS activates MAP2K1 by phosphorylation.
* MAP2K1 activates MAPK1 by phosphorylation.
* MAPK1 activates RPS6KA2 group (RPS6KA2, RPS6KA1, RPS6KA6, RPS6KA3) by phosphorylation.
* RPS6KA2 group activates BUB1 by phosphorylation.
* BUB1 acts indirectly on MAD1L1/MAD2L1/MAD2L2.
* MAD1L1/MAD2L1/MAD2L2 inhibits FZR1.
* FZR1 acts indirectly on ANAPC1 group (ANAPC1, ANAPC2, CDC27, ANAPC4, ANAPC5, CDC16, ANAPC7, CDC23, ANAPC10, ANAPC11, CDC26, ANAPC13, ANAPC15, ANAPC16).
* PLK1 activates CDC25B/CDC25A by phosphorylation.
* CDC25B/CDC25A activates CDK1 by dephosphorylation.
* INS activates IGF1R.
* IGF1R acts indirectly on PIK3CD group and KRAS.
* PIK3CD group is linked to AKT2/AKT1/AKT3 via Phosphatidylinositol-3,4,5-trisphosphate/1-Phosphatidyl-1D-myo-inositol 3,4-bisphosphate.
* AKT2/AKT1/AKT3 activates PDE3B by phosphorylation.
* KRAS activates BRAF/RAF1.
* IGF1 activates IGF1R.
* CCNB1 binds CDK1.

[Genes]
* PIK3CD (126038725): phosphatidylinositol 4,5-bisphosphate 3-kinase catalytic subunit delta isoform isoform X1 [K00922; EC 2.7.1.153]
* PIK3CB (126039498): phosphatidylinositol 4,5-bisphosphate 3-kinase catalytic subunit beta isoform [K00922; EC 2.7.1.153]
* PIK3CA (126039662): phosphatidylinositol 4,5-bisphosphate 3-kinase catalytic subunit alpha isoform [K00922; EC 2.7.1.153]
* CDK1 (126043095): cyclin-dependent kinase 1 [K02087; EC 2.7.11.22, 2.7.11.23]
* BUB1 (126038768): mitotic checkpoint serine/threonine-protein kinase BUB1 [K02178; EC 2.7.11.1]
* CDK2 (126046462): cyclin-dependent kinase 2 [K02206; EC 2.7.11.22]
* MAD2L1 (126044703): mitotic spindle assembly checkpoint protein MAD2 [K02537]
* PIK3R1 (126035899): phosphatidylinositol 3-kinase regulatory subunit alpha isoform X1 [K02649]
* PIK3R2 (126041847): phosphatidylinositol 3-kinase regulatory subunit beta [K02649]
* PIK3R3 (126041935): phosphatidylinositol 3-kinase regulatory subunit gamma isoform X1 [K02649]
* ANAPC1 (126038371): anaphase-promoting complex subunit 1 isoform X1 [K03348]
* ANAPC2 (126051958): anaphase-promoting complex subunit 2 [K03349]
* CDC27 (126038719): cell division cycle protein 27 homolog isoform X1 [K03350]
* ANAPC4 (126036019): anaphase-promoting complex subunit 4 isoform X1 [K03351]
* ANAPC5 (126041031): anaphase-promoting complex subunit 5 isoform X1 [K03352]
* CDC16 (126052947): cell division cycle protein 16 homolog isoform X1 [K03353]
* ANAPC7 (126040962): anaphase-promoting complex subunit 7 isoform X1 [K03354]
* CDC23 (126051109): cell division cycle protein 23 homolog isoform X1 [K03355]
* ANAPC10 (126044979): anaphase-promoting complex subunit 10 isoform X1 [K03357]
* ANAPC11 (126043620): anaphase-promoting complex subunit 11 [K03358]
* CDC26 (126052328): anaphase-promoting complex subunit CDC26 [K03359]
* FZR1 (126042102): fizzy-related protein homolog [K03364]
* PRKACB (126042137): cAMP-dependent protein kinase catalytic subunit beta isoform X1 [K04345; EC 2.7.11.11]
* 126043167: cAMP-dependent protein kinase catalytic subunit alpha isoform X1 [K04345; EC 2.7.11.11]
* BRAF (126047628): serine/threonine-protein kinase B-raf isoform X1 [K04365; EC 2.7.11.1]
* RAF1 (126049891): RAF proto-oncogene serine/threonine-protein kinase isoform X1 [K04366; EC 2.7.11.1]
* MOS (126049404): proto-oncogene serine/threonine-protein kinase mos [K04367; EC 2.7.11.1]
* MAP2K1 (126043484): dual specificity mitogen-activated protein kinase kinase 1 [K04368; EC 2.7.12.2]
* MAPK1 (126040843): mitogen-activated protein kinase 1 [K04371; EC 2.7.11.24]
* RPS6KA2 (126038757): ribosomal protein S6 kinase alpha-2 isoform X1 [K04373; EC 2.7.11.1]
* RPS6KA1 (126046898): ribosomal protein S6 kinase alpha-1 isoform X1 [K04373; EC 2.7.11.1]
* RPS6KA6 (126050201): ribosomal protein S6 kinase alpha-6 [K04373; EC 2.7.11.1]
* RPS6KA3 (126053084): ribosomal protein S6 kinase alpha-3 isoform X1 [K04373; EC 2.7.11.1]
* MAPK8 (126042643): mitogen-activated protein kinase 8 isoform X1 [K04440; EC 2.7.11.24]
* MAPK10 (126044892): mitogen-activated protein kinase 10 isoform X1 [K04440; EC 2.7.11.24]
* MAPK9 (126050836): mitogen-activated protein kinase 9 isoform X1 [K04440; EC 2.7.11.24]
* MAPK11 (126044349): mitogen-activated protein kinase 11 [K04441; EC 2.7.11.24]
* MAPK12 (126044350): mitogen-activated protein kinase 12 isoform X1 [K04441; EC 2.7.11.24]
* MAPK13 (126052497): mitogen-activated protein kinase 13 isoform X1 [K04441; EC 2.7.11.24]
* 126052499: mitogen-activated protein kinase 14 isoform X1 [K04441; EC 2.7.11.24]
* AKT2 (126036142): RAC-beta serine/threonine-protein kinase [K04456; EC 2.7.11.1]
* AKT1 (126050514): RAC-alpha serine/threonine-protein kinase isoform X1 [K04456; EC 2.7.11.1]
* AKT3 (126051764): RAC-gamma serine/threonine-protein kinase isoform X1 [K04456; EC 2.7.11.1]
* INS (126047226): insulin [K04526]
* GNAI3 (126052241): guanine nucleotide-binding protein G(i) subunit alpha-3 [K04630]
* IGF1R (126043427): insulin-like growth factor 1 receptor isoform X1 [K05087; EC 2.7.10.1]
* IGF1 (126048035): insulin-like growth factor I [K05459]
* CDC25B (126051528): M-phase inducer phosphatase 2 isoform X1 [K05866; EC 3.1.3.48]
* CCNB1 (126035998): G2/mitotic-specific cyclin-B1 [K05868]
* CCNA1 (126048294): cyclin-A1 isoform X1 [K06627]
* PLK1 (126034161): serine/threonine-protein kinase PLK1 [K06631; EC 2.7.11.21]
* CDC25A (126037607): M-phase inducer phosphatase 1 isoform X1 [K06645; EC 3.1.3.48]
* MAD1L1 (126034172): mitotic spindle assembly checkpoint protein MAD1 [K06679]
* KRAS (126047787): GTPase KRas [K07827]
* ADCY1 (126048595): adenylate cyclase type 1 [K08041; EC 4.6.1.1]
* ADCY2 (126048732): adenylate cyclase type 2 isoform X1 [K08042; EC 4.6.1.1]
* ADCY3 (126046636): adenylate cyclase type 3 [K08043; EC 4.6.1.1]
* ADCY5 (126040015): adenylate cyclase type 5 [K08045; EC 4.6.1.1]
* ADCY6 (126046312): adenylate cyclase type 6 [K08046; EC 4.6.1.1]
* ADCY7 (126041284): adenylate cyclase type 7 isoform X1 [K08047; EC 4.6.1.1]
* ADCY8 (126050151): adenylate cyclase type 8 isoform X1 [K08048; EC 4.6.1.1]
* ADCY9 (126033989): adenylate cyclase type 9 isoform X1 [K08049; EC 4.6.1.1]
* PGR (126048302): progesterone receptor [K08556]
* SPDYA (126052739): speedy [K08694]
* STK10 (126051146): serine/threonine-protein kinase 10 [K08837; EC 2.7.11.1]
* AURKA (126045733): aurora kinase A [K11481; EC 2.7.11.1]
* ANAPC13 (126039489): anaphase-promoting complex subunit 13 [K12456]
* PDE3B (126046884): cGMP-inhibited 3',5'-cyclic phosphodiesterase B isoform X1 [K13296; EC 3.1.4.17]
* MAD2L2 (126041591): mitotic spindle assembly checkpoint protein MAD2B [K13728]
* CCNB2 (126043964): G2/mitotic-specific cyclin-B2 [K21770]
* CCNB3 (126050361): G2/mitotic-specific cyclin-B3 [K21771]
* ANAPC15 (126048412): anaphase-promoting complex subunit 15 [K25228]
* ANAPC16 (126043123): anaphase-promoting complex subunit 16 [K25229]
